Peptidoglycan recycling in Salipiger pallidus

Class: Cell wall biogenesis. Proteins placed by automatic annotation (unreviewed entries).

Member: anhydro-N-acetylmuramic acid kinase (EC 2.7.1.170). Genes: anmK (GCM10011415_25860, A0A8J2ZL35)
  1,6-anhydro-N-acetyl-beta-muramate + ATP + H2O = N-acetyl-D-muramate 6-phosphate + ADP + H(+) [RHEA:24952]
